A KEGG organism pathway
Organism: Sphingomonas naphthae (Prokaryotes > Bacteria > Alphaproteobacteria > Sphingomonas)
Projected from a reference pathway through KEGG orthologs, so not all of it need apply to this organism.

[Reactions]
- Acetyl-CoA <=> Acetoacetyl-CoA. 2 Acetyl-CoA <=> CoA + Acetoacetyl-CoA (R00238, EC 2.3.1.9). Catalysed by acetyl-CoA C-acetyltransferase: PQ455_10815, PQ455_10960, PQ455_18675.
- Acetoacetate <=> (R)-3-Hydroxybutanoate. (R)-3-Hydroxybutanoate + NAD+ <=> Acetoacetate + NADH + H+ (R01361, EC 1.1.1.30). Catalysed by 3-hydroxybutyrate dehydrogenase: PQ455_03550.
- Succinate semialdehyde => Succinate. Succinate semialdehyde + NAD+ + H2O <=> Succinate + NADH + H+ (R00713, EC 1.2.1.16). Catalysed by succinate-semialdehyde dehydrogenase / glutarate-semialdehyde dehydrogenase: PQ455_04650, PQ455_18655.
- Succinate semialdehyde => Succinate. Succinate semialdehyde + NADP+ + H2O <=> Succinate + NADPH + H+ (R00714, EC 1.2.1.16, 1.2.1.79). Catalysed by succinate-semialdehyde dehydrogenase / glutarate-semialdehyde dehydrogenase: PQ455_04650, PQ455_18655.
- Succinate <=> Fumarate. Quinone + Succinate <=> Hydroquinone + Fumarate (R02164, EC 1.3.5.1). Catalysed by succinate dehydrogenase flavoprotein subunit: sdhA (PQ455_15360); succinate dehydrogenase iron-sulfur subunit: PQ455_00265; succinate dehydrogenase cytochrome b subunit: sdhC (PQ455_15350); succinate dehydrogenase membrane anchor subunit: sdhD (PQ455_15355).
- Pyruvate => (S)-2-Acetolactate. (S)-2-Acetolactate + CO2 <=> 2 Pyruvate (R00226, EC 2.2.1.6). Catalysed by acetolactate synthase I/II/III large subunit: PQ455_04640, ilvB (PQ455_04730), PQ455_08115, PQ455_14965; acetolactate synthase I/III small subunit: ilvN (PQ455_14960).
- Butanal => Butanoyl-CoA. Butanal + CoA + NAD+ <=> Butanoyl-CoA + NADH + H+ (R01172, EC 1.2.1.10). Catalysed by acetaldehyde dehydrogenase: PQ455_11160.
- Crotonoyl-CoA <=> (S)-3-Hydroxybutanoyl-CoA. (S)-3-Hydroxybutanoyl-CoA <=> Crotonoyl-CoA + H2O (R03026, EC 4.2.1.17). Catalysed by enoyl-CoA hydratase: PQ455_09220.
- (S)-3-Hydroxybutanoyl-CoA <=> Acetoacetyl-CoA. (S)-3-Hydroxybutanoyl-CoA + NAD+ <=> Acetoacetyl-CoA + NADH + H+ (R01975, EC 1.1.1.35). Catalysed by 3-hydroxyacyl-CoA dehydrogenase: PQ455_08900.
- (S)-3-Hydroxybutanoyl-CoA <=> Acetoacetyl-CoA. (S)-3-Hydroxybutanoyl-CoA + NADP+ <=> Acetoacetyl-CoA + NADPH + H+ (R01976, EC 1.1.1.157). Catalysed by 3-hydroxybutyryl-CoA dehydrogenase: PQ455_12505.
- (R)-3-Hydroxybutanoyl-CoA <=> Acetoacetyl-CoA. (R)-3-Hydroxybutanoyl-CoA + NADP+ <=> Acetoacetyl-CoA + NADPH + H+ (R01977, EC 1.1.1.36). Catalysed by acetoacetyl-CoA reductase: phbB (PQ455_03300).
- (R)-3-Hydroxybutanoyl-CoA <=> Poly-beta-hydroxybutyrate. n (R)-3-Hydroxybutanoyl-CoA <=> Poly-beta-hydroxybutyrate + n CoA (R04254, EC 2.3.1.304). Catalysed by poly[(R)-3-hydroxyalkanoate] polymerase subunit PhaC: phaC (PQ455_02360), PQ455_10810.
- Poly-beta-hydroxybutyrate <=> (R)-3-((R)-3-Hydroxybutanoyloxy)butanoate. Poly-beta-hydroxybutyrate + H2O <=> Poly[(R)-3-hydroxybutanoate]x + (R)-3-((R)-3-Hydroxybutanoyloxy)butanoate (R05118, EC 3.1.1.75). Catalysed by poly(3-hydroxybutyrate) depolymerase: phaZ (PQ455_09065).
- Maleic acid <=> Fumarate (R01087, EC 5.2.1.1). Catalysed by maleate isomerase: PQ455_03715.

[Other genes on the map]
- PQ455_03780: CoA transferase subunit
- PQ455_04960: 3-oxoacid CoA-transferase subunit

Name of this pathway: Butanoate metabolism - Sphingomonas naphthae
KEGG pathway snap00650
Class: Metabolism > Carbohydrate metabolism
